Oxidative Phosphorylation in Mariprofundus ferrooxydans PV 1
Subsystem of EMBL GEMs Mariprofundus ferrooxydans PV 1, a genome-scale metabolic model of Mariprofundus ferrooxydans PV 1. It holds 13 reactions and 19 genes.
The model file names no subsystems; reactions are grouped by the subsystem or pathway that their identifiers have in BiGG, VMH, KEGG or MetaCyc, so a group may be only a fragment of its pathway.

reaction | equation | compartment | EC | gene rule | PMID
ATP synthase (four protons for one ATP) (periplasm) | ADP [cytosol] + Phosphate [cytosol] + 4 H+ [periplasm] → ATP [cytosol] + 3 H+ [cytosol] + H2O [cytosol] | several | 3.6.3.14 | WP_009850272.1 and WP_009850273.1 and WP_009850274.1 and WP_009850275.1 and WP_009850276.1 and WP_009850277.1 and WP_009850278.1 and WP_018294242.1 | -
Calcium transport via ABC system | ATP [cytosol] + H2O [cytosol] + Calcium [extracellular space] → ADP [cytosol] + Calcium [cytosol] + H+ [cytosol] + Phosphate [cytosol] | several | 3.6.3.8 | WP_009851836.1 | -
Cytochrome oxidase bd (ubiquinol-8: 2 protons) | 2 H+ [cytosol] + 0.5 O2 [cytosol] + Ubiquinol-8 [cytosol] → H2O [cytosol] + Ubiquinone-8 [cytosol] + 2 H+ [extracellular space] | several | - | WP_009851029.1 and WP_009851030.1 | -
Cytochrome oxidase bd (ubiquinol-8: 2 protons) (periplasm) | 2 H+ [cytosol] + 0.5 O2 [cytosol] + Ubiquinol-8 [cytosol] → H2O [cytosol] + Ubiquinone-8 [cytosol] + 2 H+ [periplasm] | several | - | WP_009851029.1 and WP_009851030.1 | -
NAD transhydrogenase | NAD+ + NADPH → NADH + NADP+ | cytosol | 1.6.1.3 | WP_009849870.1 or (WP_009849505.1 and WP_018294024.1) | -
QRr | H+ + NADPH + Ubiquinone → NADP+ + Ubiquinol | cytosol | - | WP_018294034.1 | -
Tetrathionate Dehydrogenase Demethylmenaquinol 8 periplasm | 2-Demethylmenaquinol 8 [cytosol] + Tetrathionate [periplasm] → 2-Demethylmenaquinone 8 [cytosol] + 2 H+ [periplasm] + 2 Thiosulfate [periplasm] | several | - | - | -
NAD(P) transhydrogenase | NADH [cytosol] + NADP+ [cytosol] + 2 H+ [extracellular space] → 2 H+ [cytosol] + NAD+ [cytosol] + NADPH [cytosol] | several | 1.6.1.1 | WP_009849505.1 and WP_018294024.1 | -
NAD(P) transhydrogenase (periplasm) | NADH [cytosol] + NADP+ [cytosol] + 2 H+ [periplasm] → 2 H+ [cytosol] + NAD+ [cytosol] + NADPH [cytosol] | several | 1.6.1.1 | WP_009849505.1 and WP_018294024.1 | -
Thioredoxin reductase (NADPH) | H+ + NADPH + Oxidized thioredoxin → NADP+ + Reduced thioredoxin | cytosol | 1.8.1.9 | WP_009849295.1 or WP_009851041.1 or (WP_009849295.1 and WP_009850792.1) or (WP_009849295.1 and WP_009851041.1) | -
Cytochrome oxidase bd (menaquinol-8: 2 protons) (periplasm) | 2 H+ [cytosol] + Menaquinol 8 [cytosol] + 0.5 O2 [cytosol] → H2O [cytosol] + Menaquinone 8 [cytosol] + 2 H+ [periplasm] | several | - | WP_009851029.1 and WP_009851030.1 | -
NADH dehydrogenase (menaquinone-8 & 0 protons) | H+ + Menaquinone 8 + NADH → Menaquinol 8 + NAD+ | cytosol | - | WP_009849175.1 | -
NADPH Quinone Reductase (Menaquinone-8) | H+ + Menaquinone 8 + NADPH → Menaquinol 8 + NADP+ | cytosol | - | WP_009849175.1 | -

Genes: WP_009850272.1, WP_009850273.1, WP_009850274.1, WP_009850275.1, WP_009850276.1, WP_009850277.1, WP_009850278.1, WP_018294242.1, WP_009851836.1, WP_009851029.1, WP_009851030.1, WP_009849175.1, WP_009849870.1, WP_009849505.1, WP_018294024.1, WP_018294034.1, WP_009849295.1, WP_009851041.1, WP_009850792.1